Riboflavin/FAD biosynthesis in Pyramidobacter piscolens CE91-St28

Genome GCF_022846135.1 (Synergistota); 8 of 12 orthologous groups present.

- ribA, GTP cyclohydrolase II (COG0807; EC 3.5.4.25): MWL86_RS04025 (WP_244389291.1, 399 aa)
- ArfB, 2-amino-5-formylamino-6-ribosylaminopyrimidin-4-one 5'-monophosphate deformylase (COG1402; EC 3.5.1.102): MWL86_RS01505 (WP_009164434.1, 256 aa), MWL86_RS01510 (WP_009164432.1, 252 aa), MWL86_RS01720 (WP_244388995.1, 240 aa), MWL86_RS05115 (WP_009164630.1, 261 aa)
- RibD1, Diaminohydroxyphosphoribosylaminopyrimidine deaminase (COG0117; EC 3.5.4.26): MWL86_RS04880 (WP_009165800.1, 364 aa)
- RibD2, 5-amino-6-(5-phosphoribosylamino)uracil reductase (COG1985; EC 1.1.1.193): MWL86_RS04880 (WP_009165800.1, 364 aa), MWL86_RS11015 (WP_009163892.1, 230 aa)
- RibB, 3,4-dihydroxy-2-butanone 4-phosphate synthase (COG0108; EC 4.1.99.12): MWL86_RS04025 (WP_244389291.1, 399 aa)
- RibE, 6,7-dimethyl-8-ribityllumazine synthase (COG0054; EC 2.5.1.78): MWL86_RS04890 (WP_009165802.1, 158 aa)
- RibC, Riboflavin synthase (COG0307; EC 2.5.1.9): MWL86_RS04885 (WP_009165801.1, 217 aa)
- RibF1, FAD synthase (COG0196; EC 2.7.7.2): MWL86_RS05015 (WP_009164606.1, 306 aa)
Not found in this genome: gch3 (COG2429), RibCA (COG1731), RifK (COG1339), RibL (COG0615)
